A KEGG organism pathway
Organism: Microbacterium wangchenii (Prokaryotes > Bacteria > Actinomycetota > Microbacterium)
Projected from a reference pathway through KEGG orthologs, so not all of it need apply to this organism.

Reactions:
  Propanoyl-CoA <=> Propenoyl-CoA. Propanoyl-CoA + Oxygen <=> Propenoyl-CoA + Hydrogen peroxide (R12356, EC 1.3.3.6). Catalysed by acyl-CoA oxidase: E4K62_00825.
  Propenoyl-CoA <=> 3-Hydroxypropionyl-CoA. 3-Hydroxypropionyl-CoA <=> Propenoyl-CoA + H2O (R03045, EC 4.2.1.17). Catalysed by enoyl-CoA hydratase: E4K62_16890.
  3-Oxopropanoate => Acetyl-CoA. 3-Oxopropanoate + CoA + NAD+ <=> Acetyl-CoA + CO2 + NADH + H+ (R00705, EC 1.2.1.18, 1.2.1.27). Catalysed by malonate-semialdehyde dehydrogenase (acetylating) / methylmalonate-semialdehyde dehydrogenase: E4K62_03655, E4K62_15325.
  3-Oxopropanoate => Acetyl-CoA. 3-Oxopropanoate + CoA + NADP+ <=> Acetyl-CoA + CO2 + NADPH + H+ (R00706, EC 1.2.1.18). Catalysed by malonate-semialdehyde dehydrogenase (acetylating) / methylmalonate-semialdehyde dehydrogenase: E4K62_03655, E4K62_15325.
  Propanoyl-CoA => (S)-Methylmalonyl-CoA. ATP + Propanoyl-CoA + HCO3- <=> ADP + Orthophosphate + (S)-Methylmalonyl-CoA (R01859, EC 6.4.1.3). Catalysed by acetyl-CoA/propionyl-CoA/long-chain acyl-CoA carboxylase, biotin carboxylase, biotin carboxyl carrier protein: E4K62_04740; propionyl-CoA/long-chain acyl-CoA carboxylase carboxyl transferase subunit: E4K62_04775.
  Oxaloacetate + Propanoyl-CoA <=> 2-Methylcitrate. 2-Methylcitrate + CoA <=> Propanoyl-CoA + Oxaloacetate + H2O (R00931, EC 2.3.3.5). Catalysed by 2-methylcitrate synthase: E4K62_16925.
  2-Methylcitrate => (Z)-But-2-ene-1,2,3-tricarboxylate. 2-Methylcitrate <=> (Z)-But-2-ene-1,2,3-tricarboxylate + H2O (R04424, EC 4.2.1.79). Catalysed by 2-methylcitrate dehydratase: E4K62_16935.
  (Z)-But-2-ene-1,2,3-tricarboxylate <=> (2S,3R)-3-Hydroxybutane-1,2,3-tricarboxylate. (2S,3R)-3-Hydroxybutane-1,2,3-tricarboxylate <=> (Z)-But-2-ene-1,2,3-tricarboxylate + H2O (R04425, EC 4.2.1.99). Catalysed by aconitate hydratase A / 2-methylisocitrate dehydratase: E4K62_08970.
  (2S,3R)-3-Hydroxybutane-1,2,3-tricarboxylate <=> Succinate. (2S,3R)-3-Hydroxybutane-1,2,3-tricarboxylate <=> Pyruvate + Succinate (R00409, EC 4.1.3.30). Catalysed by methylisocitrate lyase: prpB (E4K62_16930).
  Propanoyl-CoA <=> Propionyladenylate. Propionyladenylate + CoA <=> AMP + Propanoyl-CoA (R00926, EC 6.2.1.1). Catalysed by acetyl-CoA synthetase: acs (E4K62_13470).
  Propionyladenylate <=> Propanoate. ATP + Propanoate <=> Diphosphate + Propionyladenylate (R01354, EC 6.2.1.1). Catalysed by acetyl-CoA synthetase: acs.
  Propanoyl phosphate <=> Propanoyl-CoA. Propanoyl-CoA + Orthophosphate <=> Propanoyl phosphate + CoA (R00921, EC 2.3.1.8). Catalysed by phosphate acetyltransferase: E4K62_13610.
  Thiamin diphosphate + 2-Oxobutanoate => 2-(alpha-Hydroxypropyl)thiamine diphosphate. 2-Oxobutanoate + Thiamin diphosphate <=> 2-(alpha-Hydroxypropyl)thiamine diphosphate + CO2 (R10996, EC 1.2.4.4). Catalysed by 2-oxoisovalerate dehydrogenase E1 component subunit alpha: E4K62_04420, pdhA (E4K62_07960), E4K62_18275; 2-oxoisovalerate dehydrogenase E1 component subunit beta: E4K62_04415, E4K62_07965, E4K62_18270; 2-oxoisovalerate dehydrogenase E1 component: E4K62_15360.
  2-(alpha-Hydroxypropyl)thiamine diphosphate + Enzyme N6-(lipoyl)lysine <=> Enzyme N6-(S-propyldihydrolipoyl)lysine + Thiamin diphosphate (R10997, EC 1.2.4.4). Catalysed by 2-oxoisovalerate dehydrogenase E1 component subunit alpha: E4K62_04420, pdhA, E4K62_18275; 2-oxoisovalerate dehydrogenase E1 component subunit beta: E4K62_04415, E4K62_07965, E4K62_18270; 2-oxoisovalerate dehydrogenase E1 component: E4K62_15360.
  Enzyme N6-(S-propyldihydrolipoyl)lysine => Enzyme N6-(dihydrolipoyl)lysine + Propanoyl-CoA. Propanoyl-CoA + Enzyme N6-(dihydrolipoyl)lysine <=> CoA + Enzyme N6-(S-propyldihydrolipoyl)lysine (R10998, EC 2.3.1.168). Catalysed by 2-oxoisovalerate dehydrogenase E2 component (dihydrolipoyl transacylase): E4K62_07970, E4K62_18265.
  Enzyme N6-(dihydrolipoyl)lysine => Enzyme N6-(lipoyl)lysine. Enzyme N6-(dihydrolipoyl)lysine + NAD+ <=> Enzyme N6-(lipoyl)lysine + NADH + H+ (R07618, EC 1.8.1.4). Catalysed by dihydrolipoyl dehydrogenase: lpdA (E4K62_06890), lpdA (E4K62_09060).
  Propanoate <=> Propanoyl phosphate. ATP + Propanoate <=> ADP + Propanoyl phosphate (R01353, EC 2.7.2.1). Catalysed by acetate kinase: E4K62_13605.
  beta-Alanine <=> 3-Oxopropanoate. beta-Alanine + 2-Oxoglutarate <=> 3-Oxopropanoate + L-Glutamate (R00908, EC 2.6.1.19). Catalysed by 4-aminobutyrate aminotransferase / (S)-3-amino-2-methylpropionate transaminase / 5-aminovalerate transaminase: gabT (E4K62_14235).
  Acetyl-CoA => Malonyl-CoA. ATP + Acetyl-CoA + HCO3- <=> ADP + Orthophosphate + Malonyl-CoA (R00742, EC 6.4.1.2). Catalysed by acetyl-CoA/propionyl-CoA/long-chain acyl-CoA carboxylase, biotin carboxylase, biotin carboxyl carrier protein: E4K62_04740.
  (S)-Methylmalonate semialdehyde => Propanoyl-CoA. (S)-Methylmalonate semialdehyde + CoA + NAD+ <=> Propanoyl-CoA + CO2 + NADH + H+ (R00935, EC 1.2.1.27). Catalysed by malonate-semialdehyde dehydrogenase (acetylating) / methylmalonate-semialdehyde dehydrogenase: E4K62_03655, E4K62_15325.
  Succinate <=> Succinyl-CoA. ATP + Succinate + CoA <=> ADP + Orthophosphate + Succinyl-CoA (R00405, EC 6.2.1.5). Catalysed by succinyl-CoA synthetase alpha subunit: sucD (E4K62_04010); succinyl-CoA synthetase beta subunit: sucC (E4K62_04005).
  2-Hydroxybutanoic acid <=> 2-Oxobutanoate. 2-Hydroxybutanoic acid + NAD+ <=> 2-Oxobutanoate + NADH + H+ (R01000, EC 1.1.1.27). Catalysed by L-lactate dehydrogenase: E4K62_01385.

Name of this pathway: Propanoate metabolism - Microbacterium wangchenii
KEGG pathway mwa00640
Class: Metabolism > Carbohydrate metabolism

Modules complete in this genome:
  Methylcitrate cycle (M00982)
